# Cobalamin transport and metabolism - Nocardia sp. CS682
KEGG pathway noz04980
Organism: Nocardia sp. CS682 (Prokaryotes > Bacteria > Actinomycetota > Nocardia)
Projected from a reference pathway through KEGG orthologs, so not all of it need apply to this organism.
Class: Organismal Systems > Digestive system

[Interactions and regulation (reference wiring, genes placed by orthology)]
  DMB37_27200 [MMAB] activates Cob(II)alamin by binding.
  Cobamide coenzyme activates DMB37_40375 [MUT]/DMB37_40380 [MUT].
  Cobamide coenzyme binds DMB37_40385 [MMAA].
  DMB37_40385 [MMAA] binds DMB37_40375 [MUT]/DMB37_40380 [MUT].

[Genes]
  DMB37_27200: cob(I)yrinic acid a,c-diamide adenosyltransferase [K00798; EC 2.5.1.17]
  DMB37_40385: methylmalonyl Co-A mutase-associated GTPase MeaB [K07588; EC 3.6.5.-]
  DMB37_40375: methylmalonyl-CoA mutase [K01847; EC 5.4.99.2]
  DMB37_40380: methylmalonyl-CoA mutase [K01847; EC 5.4.99.2]
  metH (DMB37_05965): methionine synthase [K00548; EC 2.1.1.13]
